MapMan bin: RNA biosynthesis > organelle machinery > RNA polymerase activities > nuclear-encoded organellar RNA polymerase (NEP)
Species: Lactuca sativa
Database: MapMan bin assignment (PLAZA 5.0)
Identifier: 15.6.1.1
Parent bin: RNA biosynthesis > organelle machinery > RNA polymerase activities

Genes assigned to this bin (4):
- Lsat_1_v5_gn_8_36821
- Lsat_1_v5_gn_2_33981
- Lsat_1_v5_gn_5_89101
- Lsat_1_v5_gn_4_174081
